Pantothenate/CoA biosynthesis in Parasphingorhabdus litoris DSM 22379

Genome GCF_020906275.1 (Alphaproteobacteria); 5 of 13 orthologous groups present.

- PanB, Ketopantoate hydroxymethyltransferase (COG0413; EC 2.1.2.11): BS29_RS11835 (WP_229953857.1, 290 aa)
- PanC, Pantothenate synthetase (pantoate--beta-alanine ligase, AMP-forming) (COG0414; EC 6.3.2.1): BS29_RS00280 (WP_229954951.1, 279 aa)
- CoaBC, Phosphopantothenoylcysteine synthetase (COG0452; EC 4.1.1.36;EC 6.3.2.5): BS29_RS16230 (WP_229954672.1, 423 aa)
- CoaD, Phosphopantetheine adenylyltransferase (COG0669; EC 2.7.7.3): BS29_RS11715 (WP_229953835.1, 167 aa)
- CoaE, Dephospho-CoA kinase (COG0237; EC 2.7.1.24): BS29_RS00025 (WP_229954903.1, 199 aa)
Not found in this genome: PanE (COG1893), PanD (COG0853), GadA (COG0076), aPPS (COG1701), CoaA (COG1072), PanK (COG5146), PoK (COG1829), CAB4 (COG1019)
